EMBL GEMs Leuconostoc kimchii IMSNU 11154: Transport
Organism: Leuconostoc kimchii IMSNU 11154
72 reactions and 76 genes.
The model file names no subsystems; reactions are grouped by the subsystem or pathway that their identifiers have in BiGG, VMH, KEGG or MetaCyc, so a group may be only a fragment of its pathway.

- H+ [extracellular space] + 2 Hydroxymethyl phenol [extracellular space] <-> H+ [cytosol] + 2 Hydroxymethyl phenol [cytosol]. 2  hydroxymethyl phenol transport inout via proton symport, no gene assigned.
- L Arabinitol [extracellular space] <-> L Arabinitol [cytosol]. L arabinitol transport via passive diffusion, no gene assigned.
- 4-Aminobenzoate [extracellular space] <-> 4-Aminobenzoate [cytosol]. 4 aminobenzoate extracellular to cytosol, no gene assigned.
- ATP [cytosol] + H2O [cytosol] + L-Alanine [extracellular space] -> ADP [cytosol] + L-Alanine [cytosol] + H+ [cytosol] + Phosphate [cytosol]. L-alanine transport via ABC system, encoded by WP_013102594.1 and WP_013102595.1 and WP_013102596.1 and WP_013102597.1 and WP_013102598.1.
- Phosphoenolpyruvate [cytosol] + Arbutin [extracellular space] -> Arbutin 6-phosphate [cytosol] + Pyruvate [cytosol]. Arbutin transport via PEPPyr PTS, encoded by WP_013102884.1 and WP_013103571.1 and WP_013103572.1.
- ATP [cytosol] + H2O [cytosol] + Butanesulfonate [extracellular space] -> ADP [cytosol] + H+ [cytosol] + Phosphate [cytosol] + Butanesulfonate [cytosol]. Butanesulfonate transport via ABC system, no gene assigned.
- ATP [cytosol] + Calcium [cytosol] + H2O [cytosol] -> ADP [cytosol] + H+ [cytosol] + Phosphate [cytosol] + Calcium [extracellular space]. Calcium efflux  via ABC system (EC 3.6.3, 3.6.3.8), encoded by WP_013103654.1.
- ATP [cytosol] + Cadmium [cytosol] + H2O [cytosol] -> ADP [cytosol] + H+ [cytosol] + Phosphate [cytosol] + Cadmium [extracellular space]. Cadmium transport out via ABC system (EC 3.6.3.46), encoded by WP_013102136.1.
- Cadmium [cytosol] + H+ [extracellular space] + Potassium [extracellular space] -> H+ [cytosol] + Potassium [cytosol] + Cadmium [extracellular space]. Cadminum transport out via antiport, encoded by WP_013103119.1.
- ATP [cytosol] + H2O [cytosol] + Cellulose (n=6 repeating units) [extracellular space] -> ADP [cytosol] + H+ [cytosol] + Phosphate [cytosol] + Cellulose (n=6 repeating units) [cytosol]. Oligo-cellulose (6) transport via ABC system, no gene assigned.
- Phosphoenolpyruvate [cytosol] + Cellobiose [extracellular space] -> Pyruvate [periplasm] + 6pgg c [cytosol]. Cellobiose transport via PEP:Pyr PTS, encoded by WP_013102605.1.
- ATP [cytosol] + H2O [cytosol] + Choline [extracellular space] -> ADP [cytosol] + Choline [cytosol] + H+ [cytosol] + Phosphate [cytosol]. Choline transport via ABC system, encoded by WP_002814535.1 and WP_013102204.1.
- ATP [cytosol] + H2O [cytosol] + Co2+ [extracellular space] -> ADP [cytosol] + Co2+ [cytosol] + H+ [cytosol] + Phosphate [cytosol]. Cobalt transport via ABC system, encoded by (WP_013103022.1 and WP_013103023.1) or (WP_013103462.1 and WP_013103463.1 and WP_013103464.1).
- ATP [cytosol] + H2O [cytosol] + L-Carnitine [extracellular space] -> ADP [cytosol] + L-Carnitine [cytosol] + H+ [cytosol] + Phosphate [cytosol]. L-carnitine transport via ABC system, encoded by WP_002814535.1 and WP_013102204.1.
- H+ [extracellular space] + Diacetyl [cytosol] -> H+ [cytosol] + Diacetyl [extracellular space]. Diacetyl transport out via proton antiport, no gene assigned.
- D-Alanine [extracellular space] + H+ [extracellular space] <-> D-Alanine [cytosol] + H+ [cytosol]. D-alanine transport via proton symport, encoded by WP_013102699.1 or WP_013102779.1.
- Dodecanoate (n-C12:0) [periplasm] + H+ [periplasm] -> Dodecanoate (n-C12:0) [cytosol] + H+ [cytosol]. Dodecanoate transport via proton symport, no gene assigned.
- H+ [extracellular space] + Dextrin [extracellular space] -> H+ [cytosol] + Dextrin [cytosol]. Dextrin transport in via proton symport, no gene assigned.
- ATP [cytosol] + H2O [cytosol] + Cys-Gly [extracellular space] -> ADP [cytosol] + Cys-Gly [cytosol] + H+ [cytosol] + Phosphate [cytosol]. Dipeptide transport via ABC system  cgly, encoded by WP_013102990.1 and WP_013102991.1 and WP_013102992.1 and WP_013103556.1.
- H+ [extracellular space] + D-Serine [extracellular space] <-> H+ [cytosol] + D-Serine [cytosol]. D-serine transport via proton symport, encoded by WP_013102699.1 or WP_013102779.1.
- ATP [cytosol] + H2O [cytosol] + Fe2+ [extracellular space] -> ADP [cytosol] + Fe2+ [cytosol] + H+ [cytosol] + Phosphate [cytosol]. Iron (II) transport via ABC system, encoded by WP_013103128.1.
- Phosphoenolpyruvate [cytosol] + D-Fructose [extracellular space] -> D-Fructose 1-phosphate [cytosol] + Pyruvate [cytosol]. D-fructose transport via PEP:Pyr PTS, encoded by WP_013103837.1 or (WP_013103571.1 and WP_013103572.1 and WP_013103837.1).
- H+ [extracellular space] + D Gluconate [extracellular space] -> H+ [cytosol] + D Gluconate [cytosol]. D gluconate transport via proton symport, encoded by WP_013103309.1.
- D-Gluconate [extracellular space] + H+ [extracellular space] <-> D-Gluconate [cytosol] + H+ [cytosol]. D-gluconate transport via proton symport, reversible, encoded by WP_013103309.1.
- ATP [cytosol] + H2O [cytosol] + L-Glutamine [extracellular space] -> ADP [cytosol] + L-Glutamine [cytosol] + H+ [cytosol] + Phosphate [cytosol]. L-glutamine transport via ABC system (EC 3.6.3.21), encoded by (WP_013102812.1 and WP_013102813.1 and WP_013103395.1) or (WP_013102984.1 and WP_013102985.1 and WP_013102986.1 and WP_013102987.1).
- ATP [cytosol] + H2O [cytosol] + L-Glutamate [extracellular space] -> ADP [cytosol] + L-Glutamate [cytosol] + H+ [cytosol] + Phosphate [cytosol]. L-glutamate transport via ABC system (EC 3.6.3.21), encoded by WP_013102472.1 and WP_013102556.1.
- ATP [cytosol] + H2O [cytosol] + Glycine betaine [extracellular space] -> ADP [cytosol] + Glycine betaine [cytosol] + H+ [cytosol] + Phosphate [cytosol]. Glycine betaine transport via ABC system, encoded by (WP_002814535.1 and WP_013102204.1) or (WP_013103717.1 and WP_013103718.1).
- Glycine betaine [extracellular space] + H+ [extracellular space] <-> Glycine betaine [cytosol] + H+ [cytosol]. Glycine betaine transport via proton symport, reversible, no gene assigned.
- ATP [cytosol] + H2O [cytosol] + Glycerol 3-phosphate [extracellular space] -> ADP [cytosol] + Glycerol 3-phosphate [cytosol] + H+ [cytosol] + Phosphate [cytosol]. Sn-Glycerol 3-phosphate transport via ABC system (EC 3.6.3.20), encoded by WP_013104148.1 and WP_013104149.1 and WP_013104150.1.
- Glycerol [extracellular space] -> Glycerol [cytosol]. Glycerol transport via uniport (facilitated diffusion), encoded by WP_013102568.1.
- H+ [periplasm] + Hexadecanoate (n-C16:0) [periplasm] -> H+ [cytosol] + Hexadecanoate (n-C16:0) [cytosol]. Hexadecanoate transport via proton symport, no gene assigned.
- H+ [extracellular space] + L-Histidine [extracellular space] <-> H+ [cytosol] + L-Histidine [cytosol]. L histidine reversible transport via proton symport, encoded by WP_013102592.1.
- H+ [extracellular space] + 4-Hydroxyphenylacetate [extracellular space] <-> H+ [cytosol] + 4-Hydroxyphenylacetate [cytosol]. Ydroxyphenylacetate transport in via proton symporter, no gene assigned.
- H+ [extracellular space] + Hydroquinone [extracellular space] <-> H+ [cytosol] + Hydroquinone [cytosol]. Hydroquinone transport inout via proton symport, no gene assigned.
- ATP [cytosol] + H2O [cytosol] + L-Isoleucine [extracellular space] -> ADP [cytosol] + H+ [cytosol] + L-Isoleucine [cytosol] + Phosphate [cytosol]. L-isoleucine transport via ABC system, encoded by WP_013102594.1 and WP_013102595.1 and WP_013102596.1 and WP_013102597.1 and WP_013102598.1.
- H+ [extracellular space] + L-Isoleucine [extracellular space] <-> H+ [cytosol] + L-Isoleucine [cytosol]. L isoleucine reversible transport via proton symport, encoded by WP_013102453.1.
- ATP [cytosol] + H2O [cytosol] + L-Leucine [extracellular space] -> ADP [cytosol] + H+ [cytosol] + L-Leucine [cytosol] + Phosphate [cytosol]. L-leucine transport via ABC system, encoded by WP_013102594.1 and WP_013102595.1 and WP_013102596.1 and WP_013102597.1 and WP_013102598.1.
- H+ [extracellular space] + L-Leucine [extracellular space] <-> H+ [cytosol] + L-Leucine [cytosol]. L leucine reversible transport via proton symport, encoded by WP_013102453.1.
- L-Malate [extracellular space] + Sodium [extracellular space] -> L-Malate [cytosol] + Sodium [cytosol]. Namalate symporter, encoded by WP_013104133.1.
- ATP [cytosol] + H2O [cytosol] + Maltoheptaose [extracellular space] -> ADP [cytosol] + H+ [cytosol] + Maltoheptaose [cytosol] + Phosphate [cytosol]. MALTHPabc, no gene assigned.
- ATP [cytosol] + H2O [cytosol] + L-Methionine [extracellular space] -> ADP [cytosol] + H+ [cytosol] + L-Methionine [cytosol] + Phosphate [cytosol]. L-methionine transport via ABC system, encoded by (WP_013102310.1 and WP_013103647.1 and WP_013103648.1) or (WP_013103647.1 and WP_013103648.1 and WP_013103651.1).
- ATP [cytosol] + H2O [cytosol] + L Methionine S oxide [extracellular space] -> ADP [cytosol] + H+ [cytosol] + Phosphate [cytosol] + L Methionine S oxide [cytosol]. L methionine S oxide transport via ABC system, encoded by WP_013102310.1 and WP_013103647.1 and WP_013103648.1.
- ATP [cytosol] + H2O [cytosol] + L methionine R oxide [extracellular space] -> ADP [cytosol] + H+ [cytosol] + Phosphate [cytosol] + L methionine R oxide [cytosol]. L methionine R oxide transport via ABC system, encoded by WP_013102310.1 and WP_013103647.1 and WP_013103648.1.
- ATP [cytosol] + H2O [cytosol] + Magnesium [extracellular space] -> ADP [cytosol] + H+ [cytosol] + Magnesium [cytosol] + Phosphate [cytosol]. Magnesium transport via ABC system (EC 3.6.3.2), encoded by WP_013102114.1.
- Magnesium [extracellular space] -> Magnesium [cytosol]. Magnesium transport in/out via permease (no H+), encoded by WP_013103878.1.
- H+ [extracellular space] + Mn2+ [extracellular space] -> H+ [cytosol] + Mn2+ [cytosol]. Manganese transport in via proton symport, encoded by WP_013102211.1 or WP_013103120.1.
- ATP [cytosol] + H2O [cytosol] + Methanesulfonate [extracellular space] -> ADP [cytosol] + H+ [cytosol] + Methanesulfonate [cytosol] + Phosphate [cytosol]. Methanesulfonate transport via ABC system, no gene assigned.
- Sodium [cytosol] + 2 H+ [extracellular space] -> 2 H+ [cytosol] + Sodium [extracellular space]. Sodium proton antiporter (H:NA is 2), encoded by WP_013102720.1.
- ATP [cytosol] + H2O [cytosol] + Nickel [extracellular space] -> ADP [cytosol] + H+ [cytosol] + Nickel [cytosol] + Phosphate [cytosol]. Nickel transport via ABC system (EC 3.6.3.24), encoded by WP_013103543.1.
- H+ [periplasm] + Undecaprenyl diphosphate galactose-rhamnose-mannose-abequose-acetyl [cytosol] -> H+ [cytosol] + Undecaprenyl diphosphate galactose-rhamnose-mannose-abequose-acetyl [periplasm]. O-antigen unit (O5) translocase, no gene assigned.
- Undecaprenyl diphosphate galactose-rhamnose-mannose-abequose-acetyl [periplasm] -> Undecaprenyl diphosphate galactose-rhamnose-mannose-abequose-acetyl [extracellular space]. O-antigen unit (O5) translocase, no gene assigned.
- H+ [periplasm] + Octadecanoate (n-C18:0) [periplasm] -> H+ [cytosol] + Octadecanoate (n-C18:0) [cytosol]. Octadecanoate transport via proton symport, no gene assigned.
- Phthiocerol dimycocerosate A (Mtb) [cytosol] -> Phthiocerol dimycocerosate A (Mtb) [extracellular space]. Pdima translocase, no gene assigned.
- ATP [cytosol] + H2O [cytosol] + Phosphate [extracellular space] -> ADP [cytosol] + H+ [cytosol] + 2 Phosphate [cytosol]. Phosphate transport via ABC system (EC 3.6.3.27), encoded by WP_013103794.1 or (WP_013103788.1 and WP_013103791.1 and WP_013103792.1 and WP_013103794.1).
- ATP [cytosol] + H2O [cytosol] + L-Proline [extracellular space] -> ADP [cytosol] + H+ [cytosol] + Phosphate [cytosol] + L-Proline [cytosol]. L-proline transport via ABC system, encoded by (WP_002814535.1 and WP_013102204.1) or (WP_013103717.1 and WP_013103718.1).
- N Ribosylnicotinamide C11H15N2O5 [extracellular space] -> N Ribosylnicotinamide C11H15N2O5 [periplasm]. Nicotinamide riboside transport into periplasm, no gene assigned.
- N Ribosylnicotinamide C11H15N2O5 [periplasm] -> N Ribosylnicotinamide C11H15N2O5 [cytosol]. Nicotinamide riboside transport, no gene assigned.
- Phosphoenolpyruvate [cytosol] + Salicin [extracellular space] -> Pyruvate [cytosol] + Salicin 6-phosphate [cytosol]. Salicin transport via PEP:Pyr PTS, encoded by WP_013102884.1 and WP_013103571.1 and WP_013103572.1.
- H+ [extracellular space] + L-Serine [extracellular space] <-> H+ [cytosol] + L-Serine [cytosol]. L serine reversible transport via proton symport, encoded by WP_013102699.1 or WP_013102779.1.
- ATP [cytosol] + H2O [cytosol] + Spermidine [extracellular space] -> ADP [cytosol] + H+ [cytosol] + Phosphate [cytosol] + Spermidine [cytosol]. Spermidine transport via ABC system (EC 3.6.3.31), encoded by WP_013103431.1 and WP_013103433.1 and WP_013103434.1 and WP_041773597.1.
- Phosphoenolpyruvate [cytosol] + Sucrose [extracellular space] -> Pyruvate [cytosol] + Sucrose 6-phosphate [cytosol]. Sucrose transport via PEP:Pyr PTS, encoded by WP_013103933.1.
- ATP [cytosol] + H2O [cytosol] + Thiamin [extracellular space] -> ADP [cytosol] + H+ [cytosol] + Phosphate [cytosol] + Thiamin [cytosol]. Thiamine transport via ABC system, no gene assigned.
- H+ [periplasm] + Tetradecanoate (n-C14:0) [periplasm] -> H+ [cytosol] + Tetradecanoate (n-C14:0) [cytosol]. Tetradecanoate transport via proton symport, no gene assigned.
- H+ [extracellular space] + Uracil [extracellular space] -> H+ [cytosol] + Uracil [cytosol]. Uracil transport in via proton symport, encoded by WP_013103399.1.
- ATP [cytosol] + H2O [cytosol] + L-Valine [extracellular space] -> ADP [cytosol] + H+ [cytosol] + Phosphate [cytosol] + L-Valine [cytosol]. L-valine transport via ABC system, encoded by WP_013102594.1 and WP_013102595.1 and WP_013102596.1 and WP_013102597.1 and WP_013102598.1.
- H+ [extracellular space] + L-Valine [extracellular space] <-> H+ [cytosol] + L-Valine [cytosol]. L valine reversible transport via proton symport, encoded by WP_013102453.1.
- ATP [cytosol] + H2O [cytosol] + Cu2+ [extracellular space] -> ADP [cytosol] + Cu2+ [cytosol] + H+ [cytosol] + Phosphate [cytosol]. Copper transport via ABC system (EC 3.6.3.4), no gene assigned.
- ATP [cytosol] + Cu2+ [cytosol] + H2O [cytosol] -> ADP [cytosol] + H+ [cytosol] + Phosphate [cytosol] + Cu2+ [extracellular space]. Copper export via ATPase (EC 3.6.3.4), encoded by WP_004909683.1 or WP_013102136.1 or WP_013103310.1.
- ATP [cytosol] + H2O [cytosol] + D-Ribose [extracellular space] -> ADP [cytosol] + H+ [cytosol] + Phosphate [cytosol] + D-Ribose [cytosol]. D-ribose transport via ABC system (EC 3.6.3.17), encoded by (WP_013103145.1 and WP_013103336.1) or (WP_013103336.1 and WP_013103337.1 and WP_013103338.1 and WP_013103339.1).
- ATP [cytosol] + H2O [cytosol] + D-Ribose [cytosol] -> ADP [cytosol] + H+ [cytosol] + Phosphate [cytosol] + D-Ribose [extracellular space]. D ribose transport out via ABC system, encoded by WP_013103336.1 and WP_013103337.1 and WP_013103338.1 and WP_013103339.1.
- Zinc [cytosol] + H+ [extracellular space] + Potassium [extracellular space] -> H+ [cytosol] + Potassium [cytosol] + Zinc [extracellular space]. Zinc transport out via antiport, encoded by WP_013103119.1.
- ATP [cytosol] + H2O [cytosol] + Zinc [extracellular space] -> ADP [cytosol] + H+ [cytosol] + Phosphate [cytosol] + Zinc [cytosol]. Zinc transport via ABC system (EC 3.6.3.5), encoded by WP_013102895.1 and WP_013103678.1 and WP_013103679.1.

Genes: WP_013102594.1, WP_013102595.1, WP_013102596.1, WP_013102597.1, WP_013102598.1, WP_013102884.1, WP_013103571.1, WP_013103572.1, WP_013103654.1, WP_013102136.1, WP_013103119.1, WP_013102605.1, WP_002814535.1, WP_013102204.1, WP_013103022.1, WP_013103023.1, WP_013103462.1, WP_013103463.1, WP_013103464.1, WP_004909683.1, WP_013103310.1, WP_013102699.1, WP_013102779.1, WP_013102990.1, WP_013102991.1, WP_013102992.1, WP_013103556.1, WP_013103128.1, WP_013103837.1, WP_013103309.1, WP_013102812.1, WP_013102813.1, WP_013103395.1, WP_013102984.1, WP_013102985.1, WP_013102986.1, WP_013102987.1, WP_013102472.1, WP_013102556.1, WP_013103717.1, WP_013103718.1, WP_013104148.1, WP_013104149.1, WP_013104150.1, WP_013102568.1, WP_013102592.1, WP_013102453.1, WP_013104133.1, WP_013102310.1, WP_013103647.1, WP_013103648.1, WP_013103651.1, WP_013102114.1, WP_013103878.1, WP_013102211.1, WP_013103120.1, WP_013102720.1, WP_013103543.1, WP_013103794.1, WP_013103788.1, WP_013103791.1, WP_013103792.1, WP_013103145.1, WP_013103336.1, WP_013103337.1, WP_013103338.1, WP_013103339.1, WP_013103431.1, WP_013103433.1, WP_013103434.1, WP_041773597.1, WP_013103933.1, WP_013103399.1, WP_013102895.1, WP_013103678.1, WP_013103679.1